A KEGG organism pathway
Organism: Wenzhouxiangella sp. AB-CW3 (Prokaryotes > Bacteria > other Gammaproteobacteria > Wenzhouxiangella)
Derived from the reference map by orthology, which does not show that the pathway is active here.

Genes:
* rpoB (IC757_04290): DNA-directed RNA polymerase subunit beta [K03043; EC 2.7.7.6]
* rpoC (IC757_04295): DNA-directed RNA polymerase subunit beta' [K03046; EC 2.7.7.6]
* rpoA (IC757_04450): DNA-directed RNA polymerase subunit alpha [K03040; EC 2.7.7.6]
* rpoZ (IC757_01205): DNA-directed RNA polymerase subunit omega [K03060; EC 2.7.7.6]

The pathway described above: RNA polymerase - Wenzhouxiangella sp. AB-CW3
KEGG pathway wez03020
Class: Genetic Information Processing > Transcription
